Carnitine shuttle (endoplasmic reticular) in Mus pahari
Subsystem of 10093 (GEMsforTrophicLevels), a genome-scale metabolic model of Mus pahari. It holds 131 reactions and 8 genes.

- CoA + O-acetylcarnitine <-> acetyl-CoA + L-carnitine in the endoplasmic reticulum. HMR_2780 (EC 2.3.1.7), encoded by Crat [MGP_PahariEiJ_G0024852]. PMID 14598172, 2351134, 6361812, 8132483.
- L-carnitine [cytosol] + O-acetylcarnitine [endoplasmic reticulum] <-> L-carnitine [endoplasmic reticulum] + O-acetylcarnitine [cytosol]. HMR_2778, encoded by LOC110332015 [MGP_PahariEiJ_G0017483] or MGP_PahariEiJ_G0017484. PMID 14598172, 18406340, 6361812, 8132483, 1735445, 1988962, 2351134, 2355017, 7892212.
- L-carnitine [cytosol] + malonyl-carnitin [endoplasmic reticulum] <-> L-carnitine [endoplasmic reticulum] + malonyl-carnitin [cytosol]. HMR_2783, encoded by Slc25a20 [MGP_PahariEiJ_G0015569] or Slc25a29 [MGP_PahariEiJ_G0029863]. PMID 14598172, 18406340, 6361812, 8132483, 1735445, 1988962, 2351134, 2355017, 7892212.
- CoA + malonyl-carnitin <-> L-carnitine + malonyl-CoA in the endoplasmic reticulum. HMR_2785 (EC 2.3.1.7), encoded by Crat [MGP_PahariEiJ_G0024852]. PMID 1735445, 1988962, 2355017, 6361812, 7892212.
- dodecanoylcarnitine [endoplasmic reticulum] + L-carnitine [cytosol] <-> dodecanoylcarnitine [cytosol] + L-carnitine [endoplasmic reticulum]. HMR_2787, encoded by LOC110332015 [MGP_PahariEiJ_G0017483] or MGP_PahariEiJ_G0017484.
- CoA + dodecanoylcarnitine <-> lauroyl-CoA + L-carnitine in the endoplasmic reticulum. HMR_2788 (EC 2.3.1.7), encoded by Crat [MGP_PahariEiJ_G0024852].
- L-carnitine [cytosol] + tridecanoylcarnitine [endoplasmic reticulum] <-> L-carnitine [endoplasmic reticulum] + tridecanoylcarnitine [cytosol]. HMR_2789, encoded by LOC110332015 [MGP_PahariEiJ_G0017483] or MGP_PahariEiJ_G0017484.
- CoA + tridecanoylcarnitine <-> L-carnitine + tridecanoyl-CoA in the endoplasmic reticulum. HMR_2790 (EC 2.3.1.7), encoded by Crat [MGP_PahariEiJ_G0024852].
- L-carnitine [cytosol] + tetradecanoylcarnitine [endoplasmic reticulum] <-> L-carnitine [endoplasmic reticulum] + tetradecanoylcarnitine [cytosol]. HMR_2791, encoded by LOC110332015 [MGP_PahariEiJ_G0017483] or MGP_PahariEiJ_G0017484.
- CoA + tetradecanoylcarnitine <-> L-carnitine + myristoyl-CoA in the endoplasmic reticulum. HMR_2792 (EC 2.3.1.7), encoded by Crat [MGP_PahariEiJ_G0024852].
- L-carnitine [cytosol] + tetradecenoylcarnitine(5) [endoplasmic reticulum] <-> L-carnitine [endoplasmic reticulum] + tetradecenoylcarnitine(5) [cytosol]. HMR_2793, encoded by LOC110332015 [MGP_PahariEiJ_G0017483] or MGP_PahariEiJ_G0017484.
- (9E)-tetradecenoyl-CoA + L-carnitine <-> CoA + tetradecenoylcarnitine(5) in the endoplasmic reticulum. HMR_2794 (EC 2.3.1.7), encoded by Crat [MGP_PahariEiJ_G0024852].
- L-carnitine [cytosol] + tetradecenoylcarnitine(7) [endoplasmic reticulum] <-> L-carnitine [endoplasmic reticulum] + tetradecenoylcarnitine(7) [cytosol]. HMR_2795, encoded by LOC110332015 [MGP_PahariEiJ_G0017483] or MGP_PahariEiJ_G0017484.
- (7Z)-tetradecenoyl-CoA + L-carnitine <-> CoA + tetradecenoylcarnitine(7) in the endoplasmic reticulum. HMR_2796 (EC 2.3.1.7), encoded by Crat [MGP_PahariEiJ_G0024852].
- L-carnitine [cytosol] + tetradecenoylcarnitine(9) [endoplasmic reticulum] <-> L-carnitine [endoplasmic reticulum] + tetradecenoylcarnitine(9) [cytosol]. HMR_2797, encoded by LOC110332015 [MGP_PahariEiJ_G0017483] or MGP_PahariEiJ_G0017484.
- 5-tetradecenoyl-CoA + L-carnitine <-> CoA + tetradecenoylcarnitine(9) in the endoplasmic reticulum. HMR_2798 (EC 2.3.1.7), encoded by Crat [MGP_PahariEiJ_G0024852].
- L-carnitine [cytosol] + pentadecanoylcarnitine [endoplasmic reticulum] <-> L-carnitine [endoplasmic reticulum] + pentadecanoylcarnitine [cytosol]. HMR_2799, encoded by LOC110332015 [MGP_PahariEiJ_G0017483] or MGP_PahariEiJ_G0017484.
- CoA + pentadecanoylcarnitine <-> L-carnitine + pentadecanoyl-CoA in the endoplasmic reticulum. HMR_2800 (EC 2.3.1.7), encoded by Crat [MGP_PahariEiJ_G0024852].
- L-carnitine [cytosol] + L-palmitoylcarnitine [endoplasmic reticulum] <-> L-carnitine [endoplasmic reticulum] + L-palmitoylcarnitine [cytosol]. HMR_2801, encoded by LOC110332015 [MGP_PahariEiJ_G0017483] or MGP_PahariEiJ_G0017484. PMID 14598172, 18406340, 6361812, 8132483, 1735445, 1988962, 2351134, 2355017, 7892212, 9399886.
- CoA + L-palmitoylcarnitine <-> L-carnitine + palmitoyl-CoA in the endoplasmic reticulum. HMR_2803 (EC 2.3.1.7), encoded by Crat [MGP_PahariEiJ_G0024852]. PMID 1735445, 1988962, 2355017, 6361812, 7892212, 7711730.
- hexadecenoylcarnitine(9) [endoplasmic reticulum] + L-carnitine [cytosol] <-> hexadecenoylcarnitine(9) [cytosol] + L-carnitine [endoplasmic reticulum]. HMR_2805, encoded by LOC110332015 [MGP_PahariEiJ_G0017483] or MGP_PahariEiJ_G0017484.
- 7-hexadecenoyl-CoA + L-carnitine <-> CoA + hexadecenoylcarnitine(9) in the endoplasmic reticulum. HMR_2806 (EC 2.3.1.7), encoded by Crat [MGP_PahariEiJ_G0024852].
- L-carnitine [cytosol] + palmitoleoyl-carnitine [endoplasmic reticulum] <-> L-carnitine [endoplasmic reticulum] + palmitoleoyl-carnitine [cytosol]. HMR_2807, encoded by LOC110332015 [MGP_PahariEiJ_G0017483] or MGP_PahariEiJ_G0017484. PMID 14598172, 18406340, 6361812, 8132483, 1735445, 1988962, 2351134, 2355017, 7892212.
- CoA + palmitoleoyl-carnitine <-> L-carnitine + palmitoleoyl-CoA in the endoplasmic reticulum. HMR_2809 (EC 2.3.1.7), encoded by Crat [MGP_PahariEiJ_G0024852]. PMID 1735445, 1988962, 2355017, 6361812, 7892212.
- heptadecanoylcarnitine [endoplasmic reticulum] + L-carnitine [cytosol] <-> heptadecanoylcarnitine [cytosol] + L-carnitine [endoplasmic reticulum]. HMR_2811, encoded by LOC110332015 [MGP_PahariEiJ_G0017483] or MGP_PahariEiJ_G0017484.
- CoA + heptadecanoylcarnitine <-> heptadecanoyl-CoA + L-carnitine in the endoplasmic reticulum. HMR_2812 (EC 2.3.1.7), encoded by Crat [MGP_PahariEiJ_G0024852].
- heptadecenoylcarnitine(7) [endoplasmic reticulum] + L-carnitine [cytosol] <-> heptadecenoylcarnitine(7) [cytosol] + L-carnitine [endoplasmic reticulum]. HMR_2813, encoded by LOC110332015 [MGP_PahariEiJ_G0017483] or MGP_PahariEiJ_G0017484.
- (10Z)-heptadecenoyl-CoA + L-carnitine <-> CoA + heptadecenoylcarnitine(7) in the endoplasmic reticulum. HMR_2814 (EC 2.3.1.7), encoded by Crat [MGP_PahariEiJ_G0024852].
- heptadecenoylcarnitine(8) [endoplasmic reticulum] + L-carnitine [cytosol] <-> heptadecenoylcarnitine(8) [cytosol] + L-carnitine [endoplasmic reticulum]. HMR_2815, encoded by LOC110332015 [MGP_PahariEiJ_G0017483] or MGP_PahariEiJ_G0017484.
- 9-heptadecenoyl-CoA + L-carnitine <-> CoA + heptadecenoylcarnitine(8) in the endoplasmic reticulum. HMR_2816 (EC 2.3.1.7), encoded by Crat [MGP_PahariEiJ_G0024852].
- L-carnitine [cytosol] + stearoylcarnitine [endoplasmic reticulum] <-> L-carnitine [endoplasmic reticulum] + stearoylcarnitine [cytosol]. HMR 2817, encoded by LOC110332015 [MGP_PahariEiJ_G0017483] or MGP_PahariEiJ_G0017484.
- CoA + stearoylcarnitine <-> L-carnitine + stearoyl-CoA in the endoplasmic reticulum. Carnitine O-Acetyltransferase (EC 2.3.1.7), encoded by Crat [MGP_PahariEiJ_G0024852].
- L-carnitine [cytosol] + octadecenoylcarnitine(5) [endoplasmic reticulum] <-> L-carnitine [endoplasmic reticulum] + octadecenoylcarnitine(5) [cytosol]. HMR 2821, encoded by LOC110332015 [MGP_PahariEiJ_G0017483] or MGP_PahariEiJ_G0017484.
- (13Z)-octadecenoyl-CoA + L-carnitine <-> CoA + octadecenoylcarnitine(5) in the endoplasmic reticulum. HMR_2822 (EC 2.3.1.7), encoded by Crat [MGP_PahariEiJ_G0024852].
- L-carnitine [cytosol] + octadecenoylcarnitine(7) [endoplasmic reticulum] <-> L-carnitine [endoplasmic reticulum] + octadecenoylcarnitine(7) [cytosol]. HMR_2823, encoded by LOC110332015 [MGP_PahariEiJ_G0017483] or MGP_PahariEiJ_G0017484.
- CoA + octadecenoylcarnitine(7) <-> cis-vaccenoyl-CoA + L-carnitine in the endoplasmic reticulum. HMR_2824 (EC 2.3.1.7), encoded by Crat [MGP_PahariEiJ_G0024852].
- L-carnitine [endoplasmic reticulum] + L-oleoylcarnitine [cytosol] -> L-carnitine [cytosol] + L-oleoylcarnitine [endoplasmic reticulum]. HMR_2825, encoded by LOC110332015 [MGP_PahariEiJ_G0017483] or MGP_PahariEiJ_G0017484. PMID 14598172, 18406340, 6361812, 8132483, 1735445, 1988962, 2351134, 2355017, 7892212.
- L-carnitine [cytosol] + octadecenoylcarnitine(11) [endoplasmic reticulum] <-> L-carnitine [endoplasmic reticulum] + octadecenoylcarnitine(11) [cytosol]. HMR_2831, encoded by LOC110332015 [MGP_PahariEiJ_G0017483] or MGP_PahariEiJ_G0017484.
- CoA + L-oleoylcarnitine <-> L-carnitine + oleoyl-CoA in the endoplasmic reticulum. Carnitine O-Acetyltransferase (EC 2.3.1.7), encoded by Crat [MGP_PahariEiJ_G0024852]. PMID 1735445, 1988962, 2355017, 6361812, 7892212.
- (9E)-octadecenoylcarnitine [cytosol] + L-carnitine [endoplasmic reticulum] -> (9E)-octadecenoylcarnitine [endoplasmic reticulum] + L-carnitine [cytosol]. HMR_2829, encoded by LOC110332015 [MGP_PahariEiJ_G0017483] or MGP_PahariEiJ_G0017484.
- (9E)-octadecenoylcarnitine + CoA -> (9E)-octadecenoyl-CoA + L-carnitine in the endoplasmic reticulum. HMR_2830 (EC 2.3.1.7), encoded by Crat [MGP_PahariEiJ_G0024852].
- (7Z)-octadecenoyl-CoA + L-carnitine <-> CoA + octadecenoylcarnitine(11) in the endoplasmic reticulum. HMR_2832 (EC 2.3.1.7), encoded by Crat [MGP_PahariEiJ_G0024852].
- (6Z,9Z)-octadecadienoylcarnitine [cytosol] + L-carnitine [endoplasmic reticulum] -> (6Z,9Z)-octadecadienoylcarnitine [endoplasmic reticulum] + L-carnitine [cytosol]. HMR_2833, encoded by LOC110332015 [MGP_PahariEiJ_G0017483] or MGP_PahariEiJ_G0017484.
- (6Z,9Z)-octadecadienoylcarnitine + CoA -> (6Z,9Z)-octadecadienoyl-CoA + L-carnitine in the endoplasmic reticulum. HMR_2834 (EC 2.3.1.7), encoded by Crat [MGP_PahariEiJ_G0024852].
- L-carnitine [cytosol] + nonadecanoylcarnitine [endoplasmic reticulum] <-> L-carnitine [endoplasmic reticulum] + nonadecanoylcarnitine [cytosol]. HMR_2835, encoded by LOC110332015 [MGP_PahariEiJ_G0017483] or MGP_PahariEiJ_G0017484.
- CoA + nonadecanoylcarnitine <-> L-carnitine + nonadecanoyl-CoA in the endoplasmic reticulum. HMR_2836 (EC 2.3.1.7), encoded by Crat [MGP_PahariEiJ_G0024852].
- eicosanoylcarnitine [endoplasmic reticulum] + L-carnitine [cytosol] <-> eicosanoylcarnitine [cytosol] + L-carnitine [endoplasmic reticulum]. HMR_2837, encoded by LOC110332015 [MGP_PahariEiJ_G0017483] or MGP_PahariEiJ_G0017484.
- CoA + eicosanoylcarnitine <-> eicosanoyl-CoA + L-carnitine in the endoplasmic reticulum. HMR_2838 (EC 2.3.1.7), encoded by Crat [MGP_PahariEiJ_G0024852].
- eicosenoylcarnitine(9) [endoplasmic reticulum] + L-carnitine [cytosol] <-> eicosenoylcarnitine(9) [cytosol] + L-carnitine [endoplasmic reticulum]. HMR_2839, encoded by LOC110332015 [MGP_PahariEiJ_G0017483] or MGP_PahariEiJ_G0017484.
- (11Z)-eicosenoyl-CoA + L-carnitine <-> CoA + eicosenoylcarnitine(9) in the endoplasmic reticulum. HMR_2840 (EC 2.3.1.7), encoded by Crat [MGP_PahariEiJ_G0024852].
- eicosenoylcarnitine(11) [endoplasmic reticulum] + L-carnitine [cytosol] <-> eicosenoylcarnitine(11) [cytosol] + L-carnitine [endoplasmic reticulum]. HMR_2841, encoded by LOC110332015 [MGP_PahariEiJ_G0017483] or MGP_PahariEiJ_G0017484.
- 9-eicosenoyl-CoA + L-carnitine <-> CoA + eicosenoylcarnitine(11) in the endoplasmic reticulum. HMR_2842 (EC 2.3.1.7), encoded by Crat [MGP_PahariEiJ_G0024852].
- eicosenoylcarnitine(7) [endoplasmic reticulum] + L-carnitine [cytosol] <-> eicosenoylcarnitine(7) [cytosol] + L-carnitine [endoplasmic reticulum]. HMR_2843, encoded by LOC110332015 [MGP_PahariEiJ_G0017483] or MGP_PahariEiJ_G0017484.
- (13Z)-eicosenoyl-CoA + L-carnitine <-> CoA + eicosenoylcarnitine(7) in the endoplasmic reticulum. HMR_2844 (EC 2.3.1.7), encoded by Crat [MGP_PahariEiJ_G0024852].
- (8Z,11Z)-eicosadienoylcarnitine [cytosol] + L-carnitine [endoplasmic reticulum] <-> (8Z,11Z)-eicosadienoylcarnitine [endoplasmic reticulum] + L-carnitine [cytosol]. HMR_2845, encoded by LOC110332015 [MGP_PahariEiJ_G0017483] or MGP_PahariEiJ_G0017484.
- (8Z,11Z)-eicosadienoyl-CoA + L-carnitine <-> (8Z,11Z)-eicosadienoylcarnitine + CoA in the endoplasmic reticulum. HMR_2846 (EC 2.3.1.7), encoded by Crat [MGP_PahariEiJ_G0024852].
- (5Z,8Z,11Z)-eicosatrienoylcarnitine [cytosol] + L-carnitine [endoplasmic reticulum] <-> (5Z,8Z,11Z)-eicosatrienoylcarnitine [endoplasmic reticulum] + L-carnitine [cytosol]. HMR_2847, encoded by LOC110332015 [MGP_PahariEiJ_G0017483] or MGP_PahariEiJ_G0017484.
- (5Z,8Z,11Z)-eicosatrienoyl-CoA + L-carnitine <-> (5Z,8Z,11Z)-eicosatrienoylcarnitine + CoA in the endoplasmic reticulum. HMR_2848 (EC 2.3.1.7), encoded by Crat [MGP_PahariEiJ_G0024852].
- heneicosanoylcarnitine [endoplasmic reticulum] + L-carnitine [cytosol] <-> heneicosanoylcarnitine [cytosol] + L-carnitine [endoplasmic reticulum]. HMR_2849, encoded by LOC110332015 [MGP_PahariEiJ_G0017483] or MGP_PahariEiJ_G0017484.
- CoA + heneicosanoylcarnitine <-> heneicosanoyl-CoA + L-carnitine in the endoplasmic reticulum. HMR_2850 (EC 2.3.1.7), encoded by Crat [MGP_PahariEiJ_G0024852].
- docosanoylcarnitine [endoplasmic reticulum] + L-carnitine [cytosol] <-> docosanoylcarnitine [cytosol] + L-carnitine [endoplasmic reticulum]. HMR 2851, encoded by LOC110332015 [MGP_PahariEiJ_G0017483] or MGP_PahariEiJ_G0017484.
- CoA + docosanoylcarnitine <-> docosanoyl-CoA + L-carnitine in the endoplasmic reticulum. Carnitine O-Acetyltransferase (EC 2.3.1.7), encoded by Crat [MGP_PahariEiJ_G0024852].
- docosenoylcarnitine [endoplasmic reticulum] + L-carnitine [cytosol] <-> docosenoylcarnitine [cytosol] + L-carnitine [endoplasmic reticulum]. HMR_2853, encoded by LOC110332015 [MGP_PahariEiJ_G0017483] or MGP_PahariEiJ_G0017484.
- (13Z)-docosenoyl-CoA + L-carnitine <-> CoA + docosenoylcarnitine in the endoplasmic reticulum. HMR_2854 (EC 2.3.1.7), encoded by Crat [MGP_PahariEiJ_G0024852].
- docosenoylcarnitine(11) [endoplasmic reticulum] + L-carnitine [cytosol] <-> docosenoylcarnitine(11) [cytosol] + L-carnitine [endoplasmic reticulum]. HMR_2855, encoded by LOC110332015 [MGP_PahariEiJ_G0017483] or MGP_PahariEiJ_G0017484.
- (11Z)-docosenoyl-CoA + L-carnitine <-> CoA + docosenoylcarnitine(11) in the endoplasmic reticulum. HMR_2856 (EC 2.3.1.7), encoded by Crat [MGP_PahariEiJ_G0024852].
- L-carnitine [cytosol] + octadecatrienoylcarnitine [endoplasmic reticulum] <-> L-carnitine [endoplasmic reticulum] + octadecatrienoylcarnitine [cytosol]. HMR 2857, encoded by LOC110332015 [MGP_PahariEiJ_G0017483] or MGP_PahariEiJ_G0017484.
- CoA + octadecatrienoylcarnitine <-> L-carnitine + linolenoyl-CoA in the endoplasmic reticulum. Carnitine O-Acetyltransferase (EC 2.3.1.7), encoded by Crat [MGP_PahariEiJ_G0024852].
- (6Z,9Z,12Z,15Z)-octadecatetraenoylcarnitine [cytosol] + L-carnitine [endoplasmic reticulum] <-> (6Z,9Z,12Z,15Z)-octadecatetraenoylcarnitine [endoplasmic reticulum] + L-carnitine [cytosol]. HMR 2861, encoded by LOC110332015 [MGP_PahariEiJ_G0017483] or MGP_PahariEiJ_G0017484.
- (6Z,9Z,12Z,15Z)-octadecatetraenoyl-CoA + L-carnitine <-> (6Z,9Z,12Z,15Z)-octadecatetraenoylcarnitine + CoA in the endoplasmic reticulum. Carnitine O-Acetyltransferase (EC 2.3.1.7), encoded by Crat [MGP_PahariEiJ_G0024852].
- (8Z,11Z,14Z,17Z)-eicosatetraenoylcarnitine [cytosol] + L-carnitine [endoplasmic reticulum] <-> (8Z,11Z,14Z,17Z)-eicosatetraenoylcarnitine [endoplasmic reticulum] + L-carnitine [cytosol]. HMR_2863, encoded by LOC110332015 [MGP_PahariEiJ_G0017483] or MGP_PahariEiJ_G0017484.
- (8Z,11Z,14Z,17Z)-eicosatetraenoyl-CoA + L-carnitine <-> (8Z,11Z,14Z,17Z)-eicosatetraenoylcarnitine + CoA in the endoplasmic reticulum. HMR_2864 (EC 2.3.1.7), encoded by Crat [MGP_PahariEiJ_G0024852].
- (5Z,8Z,11Z,14Z,17Z)-eicosapentaenoylcarnitine [cytosol] + L-carnitine [endoplasmic reticulum] <-> (5Z,8Z,11Z,14Z,17Z)-eicosapentaenoylcarnitine [endoplasmic reticulum] + L-carnitine [cytosol]. HMR 2865, encoded by LOC110332015 [MGP_PahariEiJ_G0017483] or MGP_PahariEiJ_G0017484.
- (5Z,8Z,11Z,14Z,17Z)-eicosapentaenoyl-CoA + L-carnitine <-> (5Z,8Z,11Z,14Z,17Z)-eicosapentaenoylcarnitine + CoA in the endoplasmic reticulum. Carnitine O-Acetyltransferase (EC 2.3.1.7), encoded by Crat [MGP_PahariEiJ_G0024852].
- (7Z,10Z,13Z,16Z,19Z)-docosapentaenoylcarnitine [cytosol] + L-carnitine [endoplasmic reticulum] <-> (7Z,10Z,13Z,16Z,19Z)-docosapentaenoylcarnitine [endoplasmic reticulum] + L-carnitine [cytosol]. HMR_2867, encoded by LOC110332015 [MGP_PahariEiJ_G0017483] or MGP_PahariEiJ_G0017484.
- (7Z,10Z,13Z,16Z,19Z)-docosapentaenoyl-CoA + L-carnitine <-> (7Z,10Z,13Z,16Z,19Z)-docosapentaenoylcarnitine + CoA in the endoplasmic reticulum. HMR_2868 (EC 2.3.1.7), encoded by Crat [MGP_PahariEiJ_G0024852].
- docosahexaenoylcarnitine [endoplasmic reticulum] + L-carnitine [cytosol] <-> docosahexaenoylcarnitine [cytosol] + L-carnitine [endoplasmic reticulum]. HMR_2869, encoded by LOC110332015 [MGP_PahariEiJ_G0017483] or MGP_PahariEiJ_G0017484.
- (4Z,7Z,10Z,13Z,16Z,19Z)-docosahexaenoyl-CoA + L-carnitine <-> CoA + docosahexaenoylcarnitine in the endoplasmic reticulum. HMR_2870 (EC 2.3.1.7), encoded by Crat [MGP_PahariEiJ_G0024852].
- (11Z,14Z,17Z)-eicosatrienoylcarnitine [cytosol] + L-carnitine [endoplasmic reticulum] <-> (11Z,14Z,17Z)-eicosatrienoylcarnitine [endoplasmic reticulum] + L-carnitine [cytosol]. HMR_2871, encoded by LOC110332015 [MGP_PahariEiJ_G0017483] or MGP_PahariEiJ_G0017484.
- (11Z,14Z,17Z)-eicosatrienoyl-CoA + L-carnitine <-> (11Z,14Z,17Z)-eicosatrienoylcarnitine + CoA in the endoplasmic reticulum. HMR_2872 (EC 2.3.1.7), encoded by Crat [MGP_PahariEiJ_G0024852].
- 13,16,19-docosatrienoylcarnitine [cytosol] + L-carnitine [endoplasmic reticulum] <-> 13,16,19-docosatrienoylcarnitine [endoplasmic reticulum] + L-carnitine [cytosol]. HMR_2873, encoded by LOC110332015 [MGP_PahariEiJ_G0017483] or MGP_PahariEiJ_G0017484.
- 13,16,19-docosatrienoyl-CoA + L-carnitine <-> 13,16,19-docosatrienoylcarnitine + CoA in the endoplasmic reticulum. HMR_2874 (EC 2.3.1.7), encoded by Crat [MGP_PahariEiJ_G0024852].
- 10,13,16,19-docosatetraenoylcarnitine [cytosol] + L-carnitine [endoplasmic reticulum] <-> 10,13,16,19-docosatetraenoylcarnitine [endoplasmic reticulum] + L-carnitine [cytosol]. HMR_2875, encoded by LOC110332015 [MGP_PahariEiJ_G0017483] or MGP_PahariEiJ_G0017484.
- 10,13,16,19-docosatetraenoyl-CoA + L-carnitine <-> 10,13,16,19-docosatetraenoylcarnitine + CoA in the endoplasmic reticulum. HMR_2876 (EC 2.3.1.7), encoded by Crat [MGP_PahariEiJ_G0024852].
- 12,15,18,21-tetracosatetraenoylcarnitine [cytosol] + L-carnitine [endoplasmic reticulum] <-> 12,15,18,21-tetracosatetraenoylcarnitine [endoplasmic reticulum] + L-carnitine [cytosol]. HMR_2878, encoded by LOC110332015 [MGP_PahariEiJ_G0017483] or MGP_PahariEiJ_G0017484.
- 12,15,18,21-tetracosatetraenoyl-CoA + L-carnitine <-> 12,15,18,21-tetracosatetraenoylcarnitine + CoA in the endoplasmic reticulum. HMR_2879 (EC 2.3.1.7), encoded by Crat [MGP_PahariEiJ_G0024852].
- L-carnitine [cytosol] + linoleic-carnitine [endoplasmic reticulum] <-> L-carnitine [endoplasmic reticulum] + linoleic-carnitine [cytosol]. HMR_2880, encoded by LOC110332015 [MGP_PahariEiJ_G0017483] or MGP_PahariEiJ_G0017484.
- CoA + linoleic-carnitine <-> L-carnitine + linoleoyl-CoA in the endoplasmic reticulum. HMR_2882 (EC 2.3.1.7), encoded by Crat [MGP_PahariEiJ_G0024852].
- gamma-linolenoylcarnitine [endoplasmic reticulum] + L-carnitine [cytosol] <-> gamma-linolenoylcarnitine [cytosol] + L-carnitine [endoplasmic reticulum]. HMR 2884, encoded by LOC110332015 [MGP_PahariEiJ_G0017483] or MGP_PahariEiJ_G0017484.
- CoA + gamma-linolenoylcarnitine <-> gamma-linolenoyl-CoA + L-carnitine in the endoplasmic reticulum. Carnitine O-Acetyltransferase (EC 2.3.1.7), encoded by Crat [MGP_PahariEiJ_G0024852].
- eicosatrienoylcarnitine [endoplasmic reticulum] + L-carnitine [cytosol] <-> eicosatrienoylcarnitine [cytosol] + L-carnitine [endoplasmic reticulum]. HMR 2888, encoded by LOC110332015 [MGP_PahariEiJ_G0017483] or MGP_PahariEiJ_G0017484.
- CoA + eicosatrienoylcarnitine <-> dihomo-gamma-linolenoyl-CoA + L-carnitine in the endoplasmic reticulum. Carnitine O-Acetyltransferase (EC 2.3.1.7), encoded by Crat [MGP_PahariEiJ_G0024852].
- arachidonyl-carnitine [endoplasmic reticulum] + L-carnitine [cytosol] <-> arachidonyl-carnitine [cytosol] + L-carnitine [endoplasmic reticulum]. HMR_2892, encoded by LOC110332015 [MGP_PahariEiJ_G0017483] or MGP_PahariEiJ_G0017484.
- arachidonyl-carnitine + CoA <-> arachidonyl-CoA + L-carnitine in the endoplasmic reticulum. HMR_2894 (EC 2.3.1.7), encoded by Crat [MGP_PahariEiJ_G0024852].
- L-carnitine [cytosol] + ocosatetraenoylcarnitine [endoplasmic reticulum] <-> L-carnitine [endoplasmic reticulum] + ocosatetraenoylcarnitine [cytosol]. HMR_2896, encoded by LOC110332015 [MGP_PahariEiJ_G0017483] or MGP_PahariEiJ_G0017484.
- (7Z,10Z,13Z,16Z)-docosatetraenoyl-CoA + L-carnitine <-> CoA + ocosatetraenoylcarnitine in the endoplasmic reticulum. HMR_2897 (EC 2.3.1.7), encoded by Crat [MGP_PahariEiJ_G0024852].
- (4Z,7Z,10Z,13Z,16Z)-docosapentaenoylcarnitine [cytosol] + L-carnitine [endoplasmic reticulum] <-> (4Z,7Z,10Z,13Z,16Z)-docosapentaenoylcarnitine [endoplasmic reticulum] + L-carnitine [cytosol]. HMR_2898, encoded by LOC110332015 [MGP_PahariEiJ_G0017483] or MGP_PahariEiJ_G0017484.
- (4Z,7Z,10Z,13Z,16Z)-docosapentaenoyl-CoA + L-carnitine <-> (4Z,7Z,10Z,13Z,16Z)-docosapentaenoylcarnitine + CoA in the endoplasmic reticulum. HMR_2899 (EC 2.3.1.7), encoded by Crat [MGP_PahariEiJ_G0024852].
- eicosadienoylcarnitine [endoplasmic reticulum] + L-carnitine [cytosol] <-> eicosadienoylcarnitine [cytosol] + L-carnitine [endoplasmic reticulum]. HMR_2900, encoded by LOC110332015 [MGP_PahariEiJ_G0017483] or MGP_PahariEiJ_G0017484.
- (11Z,14Z)-eicosadienoyl-CoA + L-carnitine <-> CoA + eicosadienoylcarnitine in the endoplasmic reticulum. HMR_2901 (EC 2.3.1.7), encoded by Crat [MGP_PahariEiJ_G0024852].
- (13Z,16Z)-docosadienoylcarnitine [cytosol] + L-carnitine [endoplasmic reticulum] <-> (13Z,16Z)-docosadienoylcarnitine [endoplasmic reticulum] + L-carnitine [cytosol]. HMR_2902, encoded by LOC110332015 [MGP_PahariEiJ_G0017483] or MGP_PahariEiJ_G0017484.
- (13Z,16Z)-docosadienoyl-CoA + L-carnitine <-> (13Z,16Z)-docosadienoylcarnitine + CoA + H+ in the endoplasmic reticulum. HMR_2903 (EC 2.3.1.7), encoded by Crat [MGP_PahariEiJ_G0024852].
- 10,13,16-docosatrienoylcarnitine [cytosol] + L-carnitine [endoplasmic reticulum] <-> 10,13,16-docosatrienoylcarnitine [endoplasmic reticulum] + L-carnitine [cytosol]. HMR_2904, encoded by LOC110332015 [MGP_PahariEiJ_G0017483] or MGP_PahariEiJ_G0017484.
- 10,13,16-docosatrienoyl-CoA + L-carnitine <-> 10,13,16-docosatrienoylcarnitine + CoA in the endoplasmic reticulum. HMR_2905 (EC 2.3.1.7), encoded by Crat [MGP_PahariEiJ_G0024852].
- CoA + tricosanoylcarnitine <-> L-carnitine + tricosanoyl-CoA in the cytosol. HMR_2906 (EC 2.3.1.21), encoded by Cpt1c [MGP_PahariEiJ_G0012910] or Cpt1a [MGP_PahariEiJ_G0013962] or Cpt1b [MGP_PahariEiJ_G0020175].
- L-carnitine [cytosol] + tricosanoylcarnitine [endoplasmic reticulum] <-> L-carnitine [endoplasmic reticulum] + tricosanoylcarnitine [cytosol]. HMR_2907, encoded by LOC110332015 [MGP_PahariEiJ_G0017483] or MGP_PahariEiJ_G0017484.
- CoA + tricosanoylcarnitine <-> L-carnitine + tricosanoyl-CoA in the endoplasmic reticulum. HMR_2908 (EC 2.3.1.7), encoded by Crat [MGP_PahariEiJ_G0024852].
- L-carnitine [cytosol] + tetracosanoylcarnitine [endoplasmic reticulum] <-> L-carnitine [endoplasmic reticulum] + tetracosanoylcarnitine [cytosol]. HMR_2910, encoded by LOC110332015 [MGP_PahariEiJ_G0017483] or MGP_PahariEiJ_G0017484.
- CoA + tetracosanoylcarnitine <-> L-carnitine + tetracosanoyl-CoA in the endoplasmic reticulum. HMR_2911 (EC 2.3.1.7), encoded by Crat [MGP_PahariEiJ_G0024852].
- (15Z)-tetracosenoylcarnitine [cytosol] + L-carnitine [endoplasmic reticulum] <-> (15Z)-tetracosenoylcarnitine [endoplasmic reticulum] + L-carnitine [cytosol]. HMR_2913, encoded by LOC110332015 [MGP_PahariEiJ_G0017483] or MGP_PahariEiJ_G0017484.
- (15Z)-tetracosenoyl-CoA + L-carnitine <-> (15Z)-tetracosenoylcarnitine + CoA in the endoplasmic reticulum. HMR_2914 (EC 2.3.1.7), encoded by Crat [MGP_PahariEiJ_G0024852].
- CoA + tetracosanoylcarnitine <-> L-carnitine + tetracosanoyl-CoA in the cytosol. HMR_2909 (EC 2.3.1.21), encoded by Cpt1c [MGP_PahariEiJ_G0012910] or Cpt1a [MGP_PahariEiJ_G0013962] or Cpt1b [MGP_PahariEiJ_G0020175].
- (15Z)-tetracosenoyl-CoA + L-carnitine <-> (15Z)-tetracosenoylcarnitine + CoA in the cytosol. HMR_2912 (EC 2.3.1.21), encoded by Cpt1c [MGP_PahariEiJ_G0012910] or Cpt1a [MGP_PahariEiJ_G0013962] or Cpt1b [MGP_PahariEiJ_G0020175].
- CoA + hexacosanoylcarnitine <-> hexacosanoyl-CoA + L-carnitine in the cytosol. HMR_2915 (EC 2.3.1.21), encoded by Cpt1c [MGP_PahariEiJ_G0012910] or Cpt1a [MGP_PahariEiJ_G0013962] or Cpt1b [MGP_PahariEiJ_G0020175].
- hexacosanoylcarnitine [endoplasmic reticulum] + L-carnitine [cytosol] <-> hexacosanoylcarnitine [cytosol] + L-carnitine [endoplasmic reticulum]. HMR_2916, encoded by LOC110332015 [MGP_PahariEiJ_G0017483] or MGP_PahariEiJ_G0017484.
- CoA + hexacosanoylcarnitine <-> hexacosanoyl-CoA + L-carnitine in the endoplasmic reticulum. HMR_2917 (EC 2.3.1.7), encoded by Crat [MGP_PahariEiJ_G0024852].
- hexacosenoylcarnitine [endoplasmic reticulum] + L-carnitine [cytosol] <-> hexacosenoylcarnitine [cytosol] + L-carnitine [endoplasmic reticulum]. HMR_2919, encoded by LOC110332015 [MGP_PahariEiJ_G0017483] or MGP_PahariEiJ_G0017484.
- CoA + hexacosenoylcarnitine <-> hexacosenoyl-CoA + L-carnitine in the cytosol. HMR_2918 (EC 2.3.1.21), encoded by Cpt1c [MGP_PahariEiJ_G0012910] or Cpt1a [MGP_PahariEiJ_G0013962] or Cpt1b [MGP_PahariEiJ_G0020175].
- (9Z,12Z,15Z,18Z,21Z)-tetracosapentaenoyl-CoA + L-carnitine <-> (9Z,12Z,15Z,18Z,21Z)-tetracosapentaenoylcarnitine + CoA in the cytosol. HMR_2921 (EC 2.3.1.21), encoded by Cpt1c [MGP_PahariEiJ_G0012910] or Cpt1a [MGP_PahariEiJ_G0013962] or Cpt1b [MGP_PahariEiJ_G0020175].
- (9Z,12Z,15Z,18Z,21Z)-tetracosapentaenoylcarnitine [cytosol] + L-carnitine [endoplasmic reticulum] <-> (9Z,12Z,15Z,18Z,21Z)-tetracosapentaenoylcarnitine [endoplasmic reticulum] + L-carnitine [cytosol]. HMR_2922, encoded by LOC110332015 [MGP_PahariEiJ_G0017483] or MGP_PahariEiJ_G0017484.
- (9Z,12Z,15Z,18Z,21Z)-tetracosapentaenoyl-CoA + L-carnitine <-> (9Z,12Z,15Z,18Z,21Z)-tetracosapentaenoylcarnitine + CoA in the endoplasmic reticulum. HMR_2923 (EC 2.3.1.7), encoded by Crat [MGP_PahariEiJ_G0024852].
- (9Z,12Z,15Z,18Z)-tetracosatetraenoyl-CoA + L-carnitine <-> (9Z,12Z,15Z,18Z)-tetracosatetraenoylcarnitine + CoA in the cytosol. HMR_2924 (EC 2.3.1.21), encoded by Cpt1c [MGP_PahariEiJ_G0012910] or Cpt1a [MGP_PahariEiJ_G0013962] or Cpt1b [MGP_PahariEiJ_G0020175].
- (9Z,12Z,15Z,18Z)-tetracosatetraenoylcarnitine [cytosol] + L-carnitine [endoplasmic reticulum] <-> (9Z,12Z,15Z,18Z)-tetracosatetraenoylcarnitine [endoplasmic reticulum] + L-carnitine [cytosol]. HMR_2925, encoded by LOC110332015 [MGP_PahariEiJ_G0017483] or MGP_PahariEiJ_G0017484.
- (9Z,12Z,15Z,18Z)-tetracosatetraenoyl-CoA + L-carnitine <-> (9Z,12Z,15Z,18Z)-tetracosatetraenoylcarnitine + CoA in the endoplasmic reticulum. HMR_2926 (EC 2.3.1.7), encoded by Crat [MGP_PahariEiJ_G0024852].
- (6Z,9Z,12Z,15Z,18Z)-tetracosapentaenoyl-CoA + L-carnitine <-> (6Z,9Z,12Z,15Z,18Z)-tetracosapentaenoylcarnitine + CoA in the cytosol. HMR_2927 (EC 2.3.1.21), encoded by Cpt1c [MGP_PahariEiJ_G0012910] or Cpt1a [MGP_PahariEiJ_G0013962] or Cpt1b [MGP_PahariEiJ_G0020175].
- (6Z,9Z,12Z,15Z,18Z)-tetracosapentaenoylcarnitine [cytosol] + L-carnitine [endoplasmic reticulum] <-> (6Z,9Z,12Z,15Z,18Z)-tetracosapentaenoylcarnitine [endoplasmic reticulum] + L-carnitine [cytosol]. HMR_2928, encoded by LOC110332015 [MGP_PahariEiJ_G0017483] or MGP_PahariEiJ_G0017484.
- (6Z,9Z,12Z,15Z,18Z)-tetracosapentaenoyl-CoA + L-carnitine <-> (6Z,9Z,12Z,15Z,18Z)-tetracosapentaenoylcarnitine + CoA in the endoplasmic reticulum. HMR_2929 (EC 2.3.1.7), encoded by Crat [MGP_PahariEiJ_G0024852].
- (6Z,9Z,12Z,15Z,18Z,21Z)-tetracosahexaenoyl-CoA + L-carnitine <-> (6Z,9Z,12Z,15Z,18Z,21Z)-tetracosahexaenoylcarnitine + CoA in the cytosol. HMR_2930 (EC 2.3.1.21), encoded by Cpt1c [MGP_PahariEiJ_G0012910] or Cpt1a [MGP_PahariEiJ_G0013962] or Cpt1b [MGP_PahariEiJ_G0020175].
- (6Z,9Z,12Z,15Z,18Z,21Z)-tetracosahexaenoylcarnitine [cytosol] + L-carnitine [endoplasmic reticulum] <-> (6Z,9Z,12Z,15Z,18Z,21Z)-tetracosahexaenoylcarnitine [endoplasmic reticulum] + L-carnitine [cytosol]. HMR_2931, encoded by LOC110332015 [MGP_PahariEiJ_G0017483] or MGP_PahariEiJ_G0017484.
- (6Z,9Z,12Z,15Z,18Z,21Z)-tetracosahexaenoyl-CoA + L-carnitine <-> (6Z,9Z,12Z,15Z,18Z,21Z)-tetracosahexaenoylcarnitine + CoA in the endoplasmic reticulum. HMR_2932 (EC 2.3.1.7), encoded by Crat [MGP_PahariEiJ_G0024852].
- CoA + hexacosenoylcarnitine <-> hexacosenoyl-CoA + L-carnitine in the endoplasmic reticulum. HMR_2920 (EC 2.3.1.7), encoded by Crat [MGP_PahariEiJ_G0024852].